A KEGG organism pathway
Organism: Jeotgalibaca arthritidis (Prokaryotes > Bacteria > Bacilli > Jeotgalibaca)
Projected from a reference pathway through KEGG orthologs, so not all of it need apply to this organism.

## Reactions
D-Glucose 1-phosphate => dTDP-glucose. dTTP + D-Glucose 1-phosphate <=> Diphosphate + dTDP-glucose (R02328, EC 2.7.7.24). Catalysed by glucose-1-phosphate thymidylyltransferase: rfbA (G7057_08240), G7057_08320.
dTDP-glucose => dTDP-4-oxo-6-deoxy-D-glucose. dTDP-glucose <=> dTDP-4-oxo-6-deoxy-D-glucose + H2O (R06513, EC 4.2.1.46). Catalysed by dTDP-glucose 4,6-dehydratase: rfbB (G7057_08245).

## Compounds on the reference map, across all species
D-Glucose 1-phosphate; dTDP-glucose; dTDP-4-amino-4,6-dideoxy-D-glucose; Acarbose; dTDP-4-oxo-6-deoxy-D-glucose; Validamycin A; 2-epi-5-epi-Valiolone; 2-epi-5-epi-Valiolone 7-phosphate; 5-epi-Valiolone 7-phosphate; 5-epi-Valiolone; 2-Keto-5-epi-valiolone; Valienone; Valienone 7-phosphate; Salbostatin; Cetoniacytone A; Validoxylamine A; alpha-D-Sedoheptulopyranose 7-phosphate; Acarbose 7IV-phosphate; 5-epi-Valiolol 7-phosphate; 1-epi-Valienol 7-phosphate; 1,7-Diphospho-1-epi-valienol; NDP-1-epi-valienol 7-phosphate; dTDP-acarviose-7-phosphate; 1-epi-Valienol 1-phosphate; NDP-1-epi-valienol; Salbostatin 6'-phosphate; Validamine 7-phosphate; Validone 7-phosphate; Validoxylamine A 7'-phosphate; 2-Amino-5-epi-valiolone; 2-Aminovalienone; Cetoniacytone B; Validamycin B; Valienol 1-phosphate; GDP-valienol; Valienol 7-phosphate

The pathway described above: Acarbose and validamycin biosynthesis - Jeotgalibaca arthritidis
KEGG pathway jar00525
Class: Metabolism > Biosynthesis of other secondary metabolites

## Related pathways
Pentose phosphate pathway; Amino sugar and nucleotide sugar metabolism
